Pathway: Protein export - Aliarcobacter butzleri RM4018
KEGG pathway abu03060
Organism: Aliarcobacter butzleri RM4018 (Prokaryotes > Bacteria > Campylobacterota > Aliarcobacter)
Genes are placed on KEGG's reference pathway by orthology. The organism may not use every step.
Class: Genetic Information Processing > Folding, sorting and degradation

Genes:
* secA (Abu_1310): protein translocase, SecA subunit [K03070; EC 7.4.2.8]
* secD (Abu_0395): preprotein translocase subunit SecD [K03072]
* secE (Abu_1890): preprotein translocase subunit SecE [K03073]
* secF (Abu_0396): preprotein translocase subunit SecF [K03074]
* secG (Abu_2276): preprotein translocase subunit SecG [K03075]
* secY (Abu_0771): preprotein translocase subunit SecY [K03076]
* lepP (Abu_0636): signal peptidase I [K03100; EC 3.4.21.89]
* lspA (Abu_0080): lipoprotein signal peptidase [K03101; EC 3.4.23.36]
* ffh (Abu_1974): signal recognition particle protein [K03106; EC 3.6.5.4]
* ftsY (Abu_0889): fused signal recognition particle receptor [K03110]
* Abu_1255: sec-independent protein translocase protein TatB [K03117]
* tatC (Abu_1256): sec-independent protein translocase protein TatC [K03118]
* yajC (Abu_0394): preprotein translocase subunit YajC [K03210]
* oxaA (Abu_1622): YidC/Oxa1 family membrane protein insertase [K03217]
